Organism: Chondrus crispus
Source: MapMan bin assignment (Mercator4 X4, Ensembl Plants 39)

Genes assigned to this bin (1):
- CHC_T00007884001 (hypothetical protein)

MapMan bin: DNA damage response > DNA repair mechanisms > base excision repair (BER) > apurinic/apyrimidinic (AP) endonuclease activities > APE1 AP-endonuclease
Identifier: 14.5.2.10.1
Parent bin: DNA damage response > DNA repair mechanisms > base excision repair (BER) > apurinic/apyrimidinic (AP) endonuclease activities
